DNA replication in Methylococcus capsulatus str. Bath

Class: Genetic information processing. Proteins placed by automatic annotation (unreviewed entries).

Member: ribonucleoside-diphosphate reductase (EC 1.17.4.1). Genes: MCA2543 (Q604J6), nrdB (MCA1637, Q607W6), nrdA (MCA1634, Q607W9)
  a 2'-deoxyribonucleoside 5'-diphosphate + [thioredoxin]-disulfide + H2O = a ribonucleoside 5'-diphosphate + [thioredoxin]-dithiol [RHEA:23252]
